Pathway: Biotin metabolism - Saccharolobus sp. A20
KEGG pathway sula00780
Organism: Saccharolobus sp. A20 (Prokaryotes > Archaea > Thermoproteota > Saccharolobus)
Genes are placed on KEGG's reference pathway by orthology. The organism may not use every step.
Class: Metabolism > Metabolism of cofactors and vitamins

Biotin (vitamin H or vitamin B7) is the essential cofactor of biotin-dependent carboxylases, such as pyruvate carboxylase and acetyl-CoA carboxylase. Mammals cannot synthesize biotin, while in bacteria, fungi, and plants it is synthesized from pimelate thioester through different pathways. In E. coli and many organisms, pimelate thioester is derived from malonyl-ACP. The pathway starts with the methylation to malonyl-ACP methyl ester, followed by the fatty acid chain elongation cycle to form pimeloyl-ACP methyl ester, which is then demethylated to form pimeloyl-ACP. Pimeloyl-ACP is converted to biotin through the final four steps in the biotin bicyclic ring assembly, which are conserved among biotin-producing organisms. In B. subtilis, biotin is derived from pimeloyl-ACP formed by oxidative cleavage of long-chain acyl-ACPs. Some bacteria synthesize biotin from pimeloyl-CoA derived from pimelate. Biotin is covalently attached to biotin-dependent carboxylase by biotin protein ligase, also known as holocarboxylase synthase in mammals, to form an active holocarboxylase. After degradation of the biotinylated carboxylase into biocytin, it is further degraded by biotinidase to release free biotin, which is recycled in holocarboxylase synthesis. Biotin is catabolized by beta-oxidation of the valeric acid side chain or oxidation of sulfur in the heterocyclic ring.

Reactions:
3-Ketoglutaryl-[acp] methyl ester => 3-Hydroxyglutaryl-[acp] methyl ester. 3-Ketoglutaryl-[acp] methyl ester + NADPH + H+ <=> 3-Hydroxyglutaryl-[acp] methyl ester + NADP+ (R10116, EC 1.1.1.100). Catalysed by 3-oxoacyl-[acyl-carrier protein] reductase: BFU36_01550, fabG (BFU36_06650), BFU36_06720, fabG (BFU36_10020), BFU36_10090.
3-Ketopimeloyl-[acp] methyl ester => 3-Hydroxypimeloyl-[acp] methyl ester. 3-Ketopimeloyl-[acp] methyl ester + NADPH + H+ <=> 3-Hydroxypimeloyl-[acp] methyl ester + NADP+ (R10120, EC 1.1.1.100). Catalysed by 3-oxoacyl-[acyl-carrier protein] reductase: BFU36_01550, fabG, BFU36_06720, BFU36_10090.
Biotin => Biotinyl-5'-AMP. ATP + Biotin <=> Diphosphate + Biotinyl-5'-AMP (R01074, EC 6.3.4.15). Catalysed by BirA family transcriptional regulator, biotin operon repressor / biotin---[acetyl-CoA-carboxylase] ligase: BFU36_02745.
Biotinyl-5'-AMP => Holo-[carboxylase]. Biotinyl-5'-AMP + Apo-[carboxylase] <=> AMP + Holo-[carboxylase] (R05145, EC 6.3.4.15). Catalysed by BirA family transcriptional regulator, biotin operon repressor / biotin---[acetyl-CoA-carboxylase] ligase: BFU36_02745.
